UDP-alpha-D-glucuronate biosynthesis in Nonomuraea pusilla

Class: Nucleotide-sugar biosynthesis. Proteins placed by automatic annotation (unreviewed entries).

Sub-pathway: UDP-alpha-D-glucuronate from UDP-alpha-D-glucose
Step 1 of 1: UDP-glucose 6-dehydrogenase (EC 1.1.1.22). Genes: SAMN05660976_03984 (A0A1H7V4M3)
  UDP-alpha-D-glucose + 2 NAD(+) + H2O = UDP-alpha-D-glucuronate + 2 NADH + 3 H(+) [RHEA:23596]
